Organism: Sulfuriroseicoccus oceanibius. Proteins placed by automatic annotation (unreviewed entries).

Member: thymidylate synthase (EC 2.1.1.45). Genes: thyA (G3M56_008640, A0A6B3LB76)
  dUMP + (6R)-5,10-methylene-5,6,7,8-tetrahydrofolate = 7,8-dihydrofolate + dTMP [RHEA:12104]

Pathway: dTTP biosynthesis (pyrimidine metabolism) in Sulfuriroseicoccus oceanibius.
